Organism: Mola mola. Proteins placed by automatic annotation (unreviewed entries).

Sub-pathway: (R)-mevalonate from acetyl-CoA
Step 2 of 3: hydroxymethylglutaryl-CoA synthase (EC 2.3.3.10). Genes: ENSMMOG00000018842.1 (A0A3Q3X1T1)
  acetoacetyl-CoA + acetyl-CoA + H2O = (3S)-3-hydroxy-3-methylglutaryl-CoA + CoA + H(+) [RHEA:10188]
Step 3 of 3: hydroxymethylglutaryl-CoA reductase (NADPH) (EC 1.1.1.34). Genes: ENSMMOG00000001545.1 (A0A3Q3VTC6), ENSMMOG00000008556.1 (A0A3Q3WFX9)
  (R)-mevalonate + 2 NADP(+) + CoA = (3S)-3-hydroxy-3-methylglutaryl-CoA + 2 NADPH + 2 H(+) [RHEA:15989]

Pathway: (R)-mevalonate biosynthesis (metabolic intermediate biosynthesis) in Mola mola.
